# Coenzyme metabolism > iron-sulfur cluster assembly machinery > plastidial SUF system

Organism: Eucalyptus grandis
Source: MapMan bin assignment (PLAZA 5.0)

Coenzyme metabolism > iron-sulfur cluster assembly machinery > plastidial SUF system > assembly phase (6):
- LOC104421168 (ABC transporter I family member 6, chloroplastic)
- LOC104426219 (quinolinate synthase, chloroplastic)
- LOC104433900 (cysteine desulfurase 1, chloroplastic)
- LOC104443569 (protein ABCI7, chloroplastic)
- LOC104447599 (UPF0051 protein ABCI8, chloroplastic)
- LOC104449093 (sufE-like protein 1, chloroplastic/mitochondrial)

Coenzyme metabolism > iron-sulfur cluster assembly machinery > plastidial SUF system > transfer phase (10):
Eucgr.C04131, LOC104418155, LOC104418191, LOC104425871, LOC104437426, LOC104438344, LOC104450640, LOC104452583, LOC104452695, LOC104456623

Identifier: 7.11.1
Parent bin: Coenzyme metabolism > iron-sulfur cluster assembly machinery
Child terms with annotated genes: Coenzyme metabolism > iron-sulfur cluster assembly machinery > plastidial SUF system > assembly phase (6); Coenzyme metabolism > iron-sulfur cluster assembly machinery > plastidial SUF system > transfer phase (10)
